Organism: Mus musculus (translated from human by orthology)

Regulation collected from pathway and interaction resources:
Sele acts on [this gene product] [CellChatDB, CellPhoneDB, HPRD, KEGG, Wang; PMID 11404363]
Signalling regulators without a cited paper, each activates [this gene product]: Tgfb1 [Wang]
Ar (Androgen receptor) regulates transcription of [this gene product] [HTRIdb; PMID 20610535]
Foxp3 (Forkhead box protein P3) regulates transcription of [this gene product] [HTRIdb; PMID 20554955]
Yy1 (Transcriptional repressor protein YY1) regulates transcription of [this gene product] [HOCOMOCO, JASPAR, ORegAnno, DoRothEA confidence C; PMID 22951020]
Binding partners, no direction known: Nfkb2 [HPRD, NetPath, SPIKE, Wang; PMID 14743216, 17145710]

Target: Glg1
Identifier: Q61543
Protein name: Golgi apparatus protein 1